A KEGG organism pathway
Organism: Kosakonia sp. MUSA4 (Prokaryotes > Bacteria > Enterobacteria > Kosakonia)
Projected from a reference pathway through KEGG orthologs, so not all of it need apply to this organism.

Reaction sequence 1 (genes listed for only part of it):
1) Palmitoyl-CoA => trans-Hexadec-2-enoyl-CoA. Palmitoyl-CoA + FAD <=> trans-Hexadec-2-enoyl-CoA + FADH2 (R01279, EC 1.3.99.-). Catalysed by acyl-CoA dehydrogenase: fadE (C0557_03895).
2) trans-Hexadec-2-enoyl-CoA <=> (S)-3-Hydroxyhexadecanoyl-CoA. (S)-3-Hydroxyhexadecanoyl-CoA <=> trans-Hexadec-2-enoyl-CoA + H2O (R04738, EC 4.2.1.17). Catalysed by 3-hydroxyacyl-CoA dehydrogenase / enoyl-CoA hydratase / 3-hydroxybutyryl-CoA epimerase: fadJ (C0557_17620); 3-hydroxyacyl-CoA dehydrogenase / enoyl-CoA hydratase / 3-hydroxybutyryl-CoA epimerase / enoyl-CoA isomerase: fadB (C0557_27500).
3) (S)-3-Hydroxyhexadecanoyl-CoA <=> 3-Oxopalmitoyl-CoA. (S)-3-Hydroxyhexadecanoyl-CoA + NAD+ <=> 3-Oxopalmitoyl-CoA + NADH + H+ (R04737, EC 1.1.1.35). Catalysed by 3-hydroxyacyl-CoA dehydrogenase / enoyl-CoA hydratase / 3-hydroxybutyryl-CoA epimerase: fadJ; 3-hydroxyacyl-CoA dehydrogenase / enoyl-CoA hydratase / 3-hydroxybutyryl-CoA epimerase / enoyl-CoA isomerase: fadB.
4) 3-Oxopalmitoyl-CoA <=> Tetradecanoyl-CoA + Acetyl-CoA. Tetradecanoyl-CoA + Acetyl-CoA <=> CoA + 3-Oxopalmitoyl-CoA (R03991, EC 2.3.1.16). Catalysed by acetyl-CoA acyltransferase: fadA (C0557_27495).
5) Tetradecanoyl-CoA => trans-Tetradec-2-enoyl-CoA. Tetradecanoyl-CoA + FAD <=> trans-Tetradec-2-enoyl-CoA + FADH2 (R03990, EC 1.3.99.-). Catalysed by acyl-CoA dehydrogenase: fadE.
6) trans-Tetradec-2-enoyl-CoA <=> (S)-3-Hydroxytetradecanoyl-CoA. (S)-3-Hydroxytetradecanoyl-CoA <=> trans-Tetradec-2-enoyl-CoA + H2O (R04740, EC 4.2.1.17). Catalysed by 3-hydroxyacyl-CoA dehydrogenase / enoyl-CoA hydratase / 3-hydroxybutyryl-CoA epimerase: fadJ; 3-hydroxyacyl-CoA dehydrogenase / enoyl-CoA hydratase / 3-hydroxybutyryl-CoA epimerase / enoyl-CoA isomerase: fadB.
7) (S)-3-Hydroxytetradecanoyl-CoA <=> 3-Oxotetradecanoyl-CoA. (S)-3-Hydroxytetradecanoyl-CoA + NAD+ <=> 3-Oxotetradecanoyl-CoA + NADH (R04739, EC 1.1.1.35). Catalysed by 3-hydroxyacyl-CoA dehydrogenase / enoyl-CoA hydratase / 3-hydroxybutyryl-CoA epimerase: fadJ; 3-hydroxyacyl-CoA dehydrogenase / enoyl-CoA hydratase / 3-hydroxybutyryl-CoA epimerase / enoyl-CoA isomerase: fadB.
8) 3-Oxotetradecanoyl-CoA <=> Lauroyl-CoA + Acetyl-CoA. Lauroyl-CoA + Acetyl-CoA <=> CoA + 3-Oxotetradecanoyl-CoA (R03858, EC 2.3.1.16). Catalysed by acetyl-CoA acyltransferase: fadA.
9) Lauroyl-CoA => 2-trans-Dodecenoyl-CoA. Lauroyl-CoA + FAD <=> 2-trans-Dodecenoyl-CoA + FADH2 (R03857, EC 1.3.99.-). Catalysed by acyl-CoA dehydrogenase: fadE.
10) 2-trans-Dodecenoyl-CoA <=> (S)-3-Hydroxydodecanoyl-CoA. (S)-3-Hydroxydodecanoyl-CoA <=> 2-trans-Dodecenoyl-CoA + H2O (R04170, EC 4.2.1.17). Catalysed by 3-hydroxyacyl-CoA dehydrogenase / enoyl-CoA hydratase / 3-hydroxybutyryl-CoA epimerase: fadJ; 3-hydroxyacyl-CoA dehydrogenase / enoyl-CoA hydratase / 3-hydroxybutyryl-CoA epimerase / enoyl-CoA isomerase: fadB.
11) (S)-3-Hydroxydodecanoyl-CoA <=> 3-Oxododecanoyl-CoA. (S)-3-Hydroxydodecanoyl-CoA + NAD+ <=> 3-Oxododecanoyl-CoA + NADH + H+ (R04741, EC 1.1.1.35). Catalysed by 3-hydroxyacyl-CoA dehydrogenase / enoyl-CoA hydratase / 3-hydroxybutyryl-CoA epimerase: fadJ; 3-hydroxyacyl-CoA dehydrogenase / enoyl-CoA hydratase / 3-hydroxybutyryl-CoA epimerase / enoyl-CoA isomerase: fadB.
12) 3-Oxododecanoyl-CoA <=> Decanoyl-CoA + Acetyl-CoA. Decanoyl-CoA + Acetyl-CoA <=> CoA + 3-Oxododecanoyl-CoA (R04742, EC 2.3.1.16). Catalysed by acetyl-CoA acyltransferase: fadA.
13) Decanoyl-CoA => trans-Dec-2-enoyl-CoA. Decanoyl-CoA + FAD <=> trans-Dec-2-enoyl-CoA + FADH2 (R04754, EC 1.3.99.-). Catalysed by acyl-CoA dehydrogenase: fadE.
14) trans-Dec-2-enoyl-CoA <=> (S)-Hydroxydecanoyl-CoA. (S)-Hydroxydecanoyl-CoA <=> trans-Dec-2-enoyl-CoA + H2O (R04744, EC 4.2.1.17). Catalysed by 3-hydroxyacyl-CoA dehydrogenase / enoyl-CoA hydratase / 3-hydroxybutyryl-CoA epimerase: fadJ; 3-hydroxyacyl-CoA dehydrogenase / enoyl-CoA hydratase / 3-hydroxybutyryl-CoA epimerase / enoyl-CoA isomerase: fadB.
15) (S)-Hydroxydecanoyl-CoA <=> 3-Oxodecanoyl-CoA. Reaction R04743. No gene is listed for this step.
16) 3-Oxodecanoyl-CoA <=> Octanoyl-CoA + Acetyl-CoA. Octanoyl-CoA + Acetyl-CoA <=> CoA + 3-Oxodecanoyl-CoA (R03778, EC 2.3.1.16). Catalysed by acetyl-CoA acyltransferase: fadA.
17) Octanoyl-CoA => trans-Oct-2-enoyl-CoA. Octanoyl-CoA + FAD <=> trans-Oct-2-enoyl-CoA + FADH2 (R03777, EC 1.3.99.-). Catalysed by acyl-CoA dehydrogenase: fadE.
18) trans-Oct-2-enoyl-CoA <=> (S)-3-Hydroxyoctanoyl-CoA. (S)-3-Hydroxyoctanoyl-CoA <=> trans-Oct-2-enoyl-CoA + H2O (R04746, EC 4.2.1.17). Catalysed by 3-hydroxyacyl-CoA dehydrogenase / enoyl-CoA hydratase / 3-hydroxybutyryl-CoA epimerase: fadJ; 3-hydroxyacyl-CoA dehydrogenase / enoyl-CoA hydratase / 3-hydroxybutyryl-CoA epimerase / enoyl-CoA isomerase: fadB.
19) (S)-3-Hydroxyoctanoyl-CoA <=> 3-Oxooctanoyl-CoA. (S)-3-Hydroxyoctanoyl-CoA + NAD+ <=> 3-Oxooctanoyl-CoA + NADH + H+ (R04745, EC 1.1.1.35). Catalysed by 3-hydroxyacyl-CoA dehydrogenase / enoyl-CoA hydratase / 3-hydroxybutyryl-CoA epimerase: fadJ; 3-hydroxyacyl-CoA dehydrogenase / enoyl-CoA hydratase / 3-hydroxybutyryl-CoA epimerase / enoyl-CoA isomerase: fadB.
20) 3-Oxooctanoyl-CoA <=> Hexanoyl-CoA + Acetyl-CoA. Hexanoyl-CoA + Acetyl-CoA <=> CoA + 3-Oxooctanoyl-CoA (R04747, EC 2.3.1.16). Catalysed by acetyl-CoA acyltransferase: fadA.
21) Hexanoyl-CoA => trans-Hex-2-enoyl-CoA. Hexanoyl-CoA + FAD <=> trans-Hex-2-enoyl-CoA + FADH2 (R04751, EC 1.3.99.-). Catalysed by acyl-CoA dehydrogenase: fadE.
22) trans-Hex-2-enoyl-CoA <=> (S)-Hydroxyhexanoyl-CoA. (S)-Hydroxyhexanoyl-CoA <=> trans-Hex-2-enoyl-CoA + H2O (R04749, EC 4.2.1.17). Catalysed by 3-hydroxyacyl-CoA dehydrogenase / enoyl-CoA hydratase / 3-hydroxybutyryl-CoA epimerase: fadJ; 3-hydroxyacyl-CoA dehydrogenase / enoyl-CoA hydratase / 3-hydroxybutyryl-CoA epimerase / enoyl-CoA isomerase: fadB.
23) (S)-Hydroxyhexanoyl-CoA <=> 3-Oxohexanoyl-CoA. (S)-Hydroxyhexanoyl-CoA + NAD+ <=> 3-Oxohexanoyl-CoA + NADH + H+ (R04748, EC 1.1.1.35). Catalysed by 3-hydroxyacyl-CoA dehydrogenase / enoyl-CoA hydratase / 3-hydroxybutyryl-CoA epimerase: fadJ; 3-hydroxyacyl-CoA dehydrogenase / enoyl-CoA hydratase / 3-hydroxybutyryl-CoA epimerase / enoyl-CoA isomerase: fadB.
24) 3-Oxohexanoyl-CoA <=> Butanoyl-CoA + Acetyl-CoA. Acetyl-CoA + Butanoyl-CoA <=> CoA + 3-Oxohexanoyl-CoA (R01177, EC 2.3.1.16, 2.3.1.9). Catalysed by acetyl-CoA C-acetyltransferase: C0557_15915, C0557_15935, C0557_21095, C0557_25965; acetyl-CoA acyltransferase: fadA.
25) Butanoyl-CoA => Crotonoyl-CoA. Butanoyl-CoA + FAD <=> FADH2 + Crotonoyl-CoA (R01175, EC 1.3.99.-). Catalysed by acyl-CoA dehydrogenase: fadE.
26) Crotonoyl-CoA <=> (S)-3-Hydroxybutanoyl-CoA. (S)-3-Hydroxybutanoyl-CoA <=> Crotonoyl-CoA + H2O (R03026, EC 4.2.1.17). Catalysed by 3-hydroxyacyl-CoA dehydrogenase / enoyl-CoA hydratase / 3-hydroxybutyryl-CoA epimerase: fadJ; 3-hydroxyacyl-CoA dehydrogenase / enoyl-CoA hydratase / 3-hydroxybutyryl-CoA epimerase / enoyl-CoA isomerase: fadB.
27) (S)-3-Hydroxybutanoyl-CoA <=> Acetoacetyl-CoA. (S)-3-Hydroxybutanoyl-CoA + NAD+ <=> Acetoacetyl-CoA + NADH + H+ (R01975, EC 1.1.1.35). Catalysed by 3-hydroxyacyl-CoA dehydrogenase / enoyl-CoA hydratase / 3-hydroxybutyryl-CoA epimerase: fadJ; 3-hydroxyacyl-CoA dehydrogenase / enoyl-CoA hydratase / 3-hydroxybutyryl-CoA epimerase / enoyl-CoA isomerase: fadB.
28) Acetoacetyl-CoA <=> Acetyl-CoA. 2 Acetyl-CoA <=> CoA + Acetoacetyl-CoA (R00238, EC 2.3.1.16, 2.3.1.9). Catalysed by acetyl-CoA C-acetyltransferase: C0557_15915, C0557_15935, C0557_21095, C0557_25965; acetyl-CoA acyltransferase: fadA.

Further reactions:
- Hexadecanoic acid <=> Palmitoyl-CoA. ATP + Hexadecanoic acid + CoA <=> AMP + Palmitoyl-CoA + Diphosphate (R01280, EC 6.2.1.3). Catalysed by long-chain-fatty-acid---CoA ligase: C0557_14540.
- (S)-3-Hydroxybutanoyl-CoA <=> (R)-3-Hydroxybutanoyl-CoA (R03276, EC 5.1.2.3). Catalysed by 3-hydroxyacyl-CoA dehydrogenase / enoyl-CoA hydratase / 3-hydroxybutyryl-CoA epimerase: fadJ; 3-hydroxyacyl-CoA dehydrogenase / enoyl-CoA hydratase / 3-hydroxybutyryl-CoA epimerase / enoyl-CoA isomerase: fadB.
- Acyl-carrier protein + Long-chain fatty acid <=> Long-chain acyl-[acyl-carrier protein]. ATP + Long-chain fatty acid + Acyl-carrier protein <=> AMP + Diphosphate + Long-chain acyl-[acyl-carrier protein] (R01406, EC 6.2.1.20). Catalysed by acyl-[acyl-carrier-protein]-phospholipid O-acyltransferase / long-chain-fatty-acid--[acyl-carrier-protein] ligase: C0557_20985.
- cis,cis-3,6-Dodecadienoyl-CoA <=> trans,cis-Lauro-2,6-dienoyl-CoA (R04756, EC 5.3.3.8). Catalysed by 3-hydroxyacyl-CoA dehydrogenase / enoyl-CoA hydratase / 3-hydroxybutyryl-CoA epimerase / enoyl-CoA isomerase: fadB.
- Primary alcohol <=> Aldehyde. Primary alcohol + NAD+ <=> Aldehyde + NADH + H+ (R00623, EC 1.1.1.1). Catalysed by S-(hydroxymethyl)glutathione dehydrogenase / alcohol dehydrogenase: C0557_12675; acetaldehyde dehydrogenase / alcohol dehydrogenase: C0557_13290; alcohol dehydrogenase, propanol-preferring: C0557_14155; alcohol dehydrogenase: fucO (C0557_26565).
- Aldehyde <=> Fatty acid. Aldehyde + NAD+ + H2O <=> Fatty acid + NADH + H+ (R00631, EC 1.2.1.3). Catalysed by aldehyde dehydrogenase (NAD+): C0557_11480.

This pathway is Fatty acid degradation - Kosakonia sp. MUSA4.
KEGG pathway kou00071
Class: Metabolism > Lipid metabolism

Modules complete in this genome:
- beta-Oxidation, acyl-CoA synthesis (M00086)
- beta-Oxidation (M00087)
